Nicotinate and nicotinamide metabolism - Sphingomicrobium maritimum
KEGG pathway smat00760
Organism: Sphingomicrobium maritimum (Prokaryotes > Bacteria > Alphaproteobacteria > Sphingomicrobium)
Genes are placed on KEGG's reference pathway by orthology. The organism may not use every step.
Only part of this genome's gene assignments is listed here.
Class: Metabolism > Metabolism of cofactors and vitamins

[NAD biosynthesis, aspartate => quinolinate => NAD (module M00115, partly present)]
1) L-Aspartate => Iminoaspartate. L-Aspartate + Oxygen <=> Iminoaspartate + Hydrogen peroxide (R00481, EC 1.4.3.16). Catalysed by L-aspartate oxidase: nadB (WJT74_11035).
2) Iminoaspartate => Quinolinate. Quinolinate + 2 H2O + Orthophosphate <=> Iminoaspartate + Glycerone phosphate (R04292, EC 2.5.1.72). Catalysed by quinolinate synthase: nadA (WJT74_07295).
3) Quinolinate => Nicotinate D-ribonucleotide. Nicotinate D-ribonucleotide + Diphosphate + CO2 <=> Quinolinate + 5-Phospho-alpha-D-ribose 1-diphosphate (R03348, EC 2.4.2.19). Catalysed by nicotinate-nucleotide pyrophosphorylase (carboxylating): nadC (WJT74_06955).
4) Nicotinate D-ribonucleotide <=> Deamino-NAD+. Reaction R03005.
5) Deamino-NAD+ => NAD+. Reaction R00189 or R00257.

[Further reactions]
* Succinate semialdehyde => Succinate. Succinate semialdehyde + NAD+ + H2O <=> Succinate + NADH + H+ (R00713, EC 1.2.1.16). Catalysed by succinate-semialdehyde dehydrogenase / glutarate-semialdehyde dehydrogenase: WJT74_07400.
* Succinate semialdehyde => Succinate. Succinate semialdehyde + NADP+ + H2O <=> Succinate + NADPH + H+ (R00714, EC 1.2.1.16, 1.2.1.79). Catalysed by succinate-semialdehyde dehydrogenase / glutarate-semialdehyde dehydrogenase: WJT74_07400.
* Nicotinate D-ribonucleotide => Nicotinate D-ribonucleoside. Nicotinate D-ribonucleotide + H2O <=> Nicotinate D-ribonucleoside + Orthophosphate (R03346, EC 3.1.3.5). Catalysed by 5'/3'-nucleotidase: surE (WJT74_05700).
* Deamino-NAD+ => Nicotinate D-ribonucleotide. Deamino-NAD+ + H2O <=> AMP + Nicotinate D-ribonucleotide (R03004, EC 3.6.1.9). Catalysed by nucleoside triphosphate diphosphatase: mazG (WJT74_04785).
* NAD+ => Nicotinamide D-ribonucleotide. NAD+ + H2O <=> AMP + Nicotinamide D-ribonucleotide (R00103, EC 3.6.1.9). Catalysed by nucleoside triphosphate diphosphatase: mazG.
* Nicotinamide D-ribonucleotide => Nicotinamide-beta-riboside. Nicotinamide D-ribonucleotide + H2O <=> Nicotinamide-beta-riboside + Orthophosphate (R02323, EC 3.1.3.5). Catalysed by 5'/3'-nucleotidase: surE.
